Organism: Actinomadura soli. Proteins placed by automatic annotation (unreviewed entries).

Other members. Genes: efp (ETD83_06555, A0A5C4JI29)

Pathway: polypeptide chain elongation (protein biosynthesis) in Actinomadura soli.
